# Polyketide sugar unit biosynthesis - Skermanella mucosa
KEGG pathway smuc00523
Organism: Skermanella mucosa (Prokaryotes > Bacteria > Alphaproteobacteria > Skermanella)
The steps and any description are KEGG's general ones. This genome's genes are matched to them by orthology.
Class: Metabolism > Metabolism of terpenoids and polyketides

dTDP-L-Rha biosynthesis, Glc-1P => dTDP-L-Rha (module M00793, complete in this genome):
1. D-Glucose 1-phosphate => dTDP-glucose. dTTP + D-Glucose 1-phosphate <=> Diphosphate + dTDP-glucose (R02328, EC 2.7.7.24). Catalysed by glucose-1-phosphate thymidylyltransferase: rfbA (JL100_007380).
2. dTDP-glucose => dTDP-4-oxo-6-deoxy-D-glucose. dTDP-glucose <=> dTDP-4-oxo-6-deoxy-D-glucose + H2O (R06513, EC 4.2.1.46). Catalysed by dTDP-glucose 4,6-dehydratase: rfbB (JL100_003255).
3. dTDP-4-oxo-6-deoxy-D-glucose <=> dTDP-4-dehydro-beta-L-rhamnose (R06514, EC 5.1.3.13). Catalysed by dTDP-4-dehydrorhamnose 3,5-epimerase: rfbC (JL100_007370).
4. dTDP-4-dehydro-beta-L-rhamnose => dTDP-L-rhamnose. dTDP-L-rhamnose + NADP+ <=> dTDP-4-dehydro-beta-L-rhamnose + NADPH + H+ (R02777, EC 1.1.1.133). Catalysed by dTDP-4-dehydrorhamnose reductase: rfbD (JL100_003260).

Further reactions:
dTDP-6-deoxy-beta-L-talose <=> dTDP-L-rhamnose (R10279, EC 5.1.3.25). Catalysed by dTDP-L-rhamnose 4-epimerase: JL100_020060.

Compounds on the reference map, across all species:
D-Glucose 1-phosphate; dTDP-4-dehydro-beta-L-rhamnose; dTDP-glucose; dTDP-6-deoxy-beta-L-talose; dTDP-L-rhamnose; dTDP-4-amino-4,6-dideoxy-D-glucose; dTDP-D-glucuronate; dTDP-3,4-dioxo-2,6-dideoxy-D-glucose; dTDP-D-fucose; dTDP-4-dimethylamino-4,6-dideoxy-5-C-methyl-D-allose; dTDP-4-oxo-5-C-methyl-L-rhamnose; dTDP-4-amino-4,6-dideoxy-5-C-methyl-D-allose; dTDP-4-oxo-6-deoxy-D-glucose; dTDP-3-oxo-6-deoxy-D-glucose; dTDP-3-oxo-4,6-dideoxy-D-glucose; dTDP-3-amino-3,4,6-trideoxy-D-glucose; dTDP-D-desosamine; dTDP-6-deoxy-D-allose; dTDP-3-methyl-4-oxo-2,6-dideoxy-L-allose; dTDP-L-mycarose; Maltol; dTDP-L-megosamine; dTDP-L-olivose; dTDP-L-oleandrose; dTDP-4-oxo-2,6-dideoxy-D-glucose; dTDP-3-amino-3,6-dideoxy-D-glucose; dTDP-4-oxo-6-deoxy-D-allose; dTDP-4-oxo-2,6-dideoxy-L-mannose; dTDP-4-oxo-2,6-dideoxy-D-allose; dTDP-D-mycaminose; dTDP-3-amino-2,3,6-trideoxy-4-keto-D-glucose; dTDP-5-dimethyl-L-lyxose; dTDP-3-oxo-2,6-dideoxy-D-glucose; dTDP-2,6-dideoxy-D-kanosamine; dTDP-D-angolosamine; dTDP-4-oxo-2,3,6-trideoxy-D-glucose; dTDP-4-amino-2,3,4,6-tetradeoxy-D-glucose; dTDP-D-forosamine; dTDP-3-methyl-4-oxo-2,6-dideoxy-D-glucose; dTDP-3-amino-3,6-dideoxy-alpha-D-galactopyranose; dTDP-3-dimethylamino-3,6-dideoxy-alpha-D-galactopyranose; dTDP-3-dehydro-6-deoxy-alpha-D-galactopyranose; dTDP-3-acetamido-3,6-dideoxy-alpha-D-galactopyranose; dTDP-alpha-D-fucofuranose; dTDP-3-O-methyl-4-oxo-2,6-dideoxy-L-mannose; dTDP-3-N,N-dimethylamino-2,3,6-trideoxy-4-keto-D-glucose; dTDP-3-N,N-dimethylamino-4-oxo-2,3,6-trideoxy-L-allose; dTDP-4-hydroxyamino-4,6-dideoxy-alpha-D-glucose; dTDP-4-deoxy-4-thio-alpha-D-digitoxose; dTDP-3-O-methyl-beta-L-rhamnose; dTDP-4-oxo-alpha-D-xylose; dTDP-4-oxo-2-deoxy-alpha-D-pentos-2-ene; dTDP-4-oxo-2-deoxy-beta-L-xylose; dTDP-4-amino-2,4-dideoxy-beta-L-xylose; dTDP-4-methylamino-2,4-dideoxy-beta-L-xylose; dTDP-4-ethylamino-3-O-methyl-2,4-dideoxy-L-threo-pentopyranose; dTDP-3-methyl-4-oxo-alpha-D-ribopyranose; dTDP-madurosamine

Modules complete in this genome:
dTDP-L-Rha biosynthesis, Glc-1P => dTDP-L-Rha (M00793)

Related pathways:
Novobiocin biosynthesis; Amino sugar and nucleotide sugar metabolism; Streptomycin biosynthesis
